XMP biosynthesis via de novo pathway in Phasianus colchicus

Class: Purine metabolism. Proteins placed by automatic annotation (unreviewed entries).

Sub-pathway: XMP from IMP
Step 1 of 1: IMP dehydrogenase (EC 1.1.1.205). Genes: IMPDH (A0A669NWT2)
  IMP + NAD(+) + H2O = XMP + NADH + H(+) [RHEA:11708]
